# beta-Alanine metabolism - Python bivittatus (Burmese python)
KEGG pathway pbi00410
Organism: Python bivittatus (Burmese python) (Eukaryotes > Animals > Reptiles > Squamata)
Genes are placed on KEGG's reference pathway by orthology. The organism may not use every step.
Class: Metabolism > Metabolism of other amino acids

## Pyrimidine degradation, uracil => beta-alanine, thymine => 3-aminoisobutanoate (module M00046, complete in this genome)
(1) Uracil <=> 5,6-Dihydrouracil. 5,6-Dihydrouracil + NADP+ <=> Uracil + NADPH + H+ (R00978, EC 1.3.1.2). Catalysed by dihydropyrimidine dehydrogenase (NADP+): DPYD (103065336).
(2) 5,6-Dihydrouracil <=> 3-Ureidopropionate. 5,6-Dihydrouracil + H2O <=> 3-Ureidopropionate (R02269, EC 3.5.2.2). Catalysed by dihydropyrimidinase: DPYS (103047999).
(3) 3-Ureidopropionate <=> beta-Alanine. 3-Ureidopropionate + H2O <=> beta-Alanine + CO2 + Ammonia (R00905, EC 3.5.1.6). Catalysed by beta-ureidopropionase: UPB1 (103054266).
(4) New starting compound: Thymine => (R)-5,6-Dihydrothymine. (R)-5,6-Dihydrothymine + NADP+ <=> Thymine + NADPH + H+ (R01415, EC 1.3.1.2). Catalysed by dihydropyrimidine dehydrogenase (NADP+): DPYD.
(5) (R)-5,6-Dihydrothymine => (R)-3-Ureidoisobutyrate. (R)-5,6-Dihydrothymine + H2O <=> (R)-3-Ureidoisobutyrate (R03055, EC 3.5.2.2). Catalysed by dihydropyrimidinase: DPYS.
(6) (R)-3-Ureidoisobutyrate => (R)-3-Amino-2-methylpropanoate. (R)-3-Ureidoisobutyrate + H2O <=> (R)-3-Amino-2-methylpropanoate + CO2 + Ammonia (R04666, EC 3.5.1.6). Catalysed by beta-ureidopropionase: UPB1.

## Malonate semialdehyde pathway, propanoyl-CoA => acetyl-CoA (module M00013, partly present)
(1) Propanoyl-CoA <=> Propenoyl-CoA. Electron-transferring flavoprotein + Propanoyl-CoA <=> Reduced electron-transferring flavoprotein + Propenoyl-CoA (R04432, EC 1.3.8.1). Catalysed by butyryl-CoA dehydrogenase: ACADS (103059584). Alternatively: Propanoyl-CoA + Oxygen <=> Propenoyl-CoA + Hydrogen peroxide (R12356, EC 1.3.3.6). Catalysed by acyl-CoA oxidase: ACOX1 (103048183), ACOX3 (103053067).
(2) Propenoyl-CoA <=> 3-Hydroxypropionyl-CoA. 3-Hydroxypropionyl-CoA <=> Propenoyl-CoA + H2O (R03045, EC 4.2.1.17). Catalysed by enoyl-CoA hydratase: ECHS1 (103058375); enoyl-CoA hydratase / 3-hydroxyacyl-CoA dehydrogenase / 3,2-trans-enoyl-CoA isomerase: EHHADH (103052873); enoyl-CoA hydratase / long-chain 3-hydroxyacyl-CoA dehydrogenase: HADHA (103053277).
(3) 3-Hydroxypropionyl-CoA <=> 3-Hydroxypropanoate. 3-Hydroxypropanoate + CoA <=> 3-Hydroxypropionyl-CoA + H2O (R03158, EC 3.1.2.4). Catalysed by 3-hydroxyisobutyryl-CoA hydrolase: HIBCH (103058600).
(4) 3-Hydroxypropanoate <=> 3-Oxopropanoate. Reaction R01608. No gene is listed for this step.
(5) 3-Oxopropanoate => Acetyl-CoA. 3-Oxopropanoate + CoA + NAD+ <=> Acetyl-CoA + CO2 + NADH + H+ (R00705, EC 1.2.1.18, 1.2.1.27). Catalysed by malonate-semialdehyde dehydrogenase (acetylating) / methylmalonate-semialdehyde dehydrogenase: ALDH6A1 (103053938). Alternatively: 3-Oxopropanoate + CoA + NADP+ <=> Acetyl-CoA + CO2 + NADPH + H+ (R00706, EC 1.2.1.18). Catalysed by malonate-semialdehyde dehydrogenase (acetylating) / methylmalonate-semialdehyde dehydrogenase: ALDH6A1.

## Further reactions
  beta-Alanine <=> 3-Oxopropanoate. beta-Alanine + 2-Oxoglutarate <=> 3-Oxopropanoate + L-Glutamate (R00908, EC 2.6.1.19). Catalysed by 4-aminobutyrate aminotransferase / (S)-3-amino-2-methylpropionate transaminase: ABAT (103048324).
  beta-Alanine <=> beta-Alanyl-L-lysine. ATP + L-Lysine + beta-Alanine <=> ADP + Orthophosphate + beta-Alanyl-L-lysine (R00910, EC 6.3.2.11). Catalysed by carnosine synthase: CARNS1 (103057026).
  beta-Alanine => beta-Alanyl-L-arginine. ATP + L-Arginine + beta-Alanine <=> ADP + Orthophosphate + beta-Alanyl-L-arginine (R00912, EC 6.3.2.11). Catalysed by carnosine synthase: CARNS1.
  beta-Alanine => Carnosine. ATP + L-Histidine + beta-Alanine <=> ADP + Orthophosphate + Carnosine (R01164, EC 6.3.2.11). Catalysed by carnosine synthase: CARNS1.
  Carnosine => beta-Alanine + L-Histidine. Carnosine + H2O <=> beta-Alanine + L-Histidine (R01166, EC 3.4.13.18). Catalysed by cytosolic nonspecific dipeptidase: CNDP2 (103052866).
  beta-Alanine => beta-Alanyl-N(pi)-methyl-L-histidine. ATP + N(pi)-Methyl-L-histidine + beta-Alanine <=> ADP + Orthophosphate + beta-Alanyl-N(pi)-methyl-L-histidine (R03286, EC 6.3.2.11). Catalysed by carnosine synthase: CARNS1.
  L-Aspartate => beta-Alanine. L-Aspartate <=> beta-Alanine + CO2 (R00489, EC 4.1.1.11, 4.1.1.15). Catalysed by glutamate decarboxylase: GAD1 (103049112), GAD2 (103063935), 103053958; sulfinoalanine decarboxylase / aspartate 1-decarboxylase: GADL1 (103050663), CSAD (103066892).
  Malonyl-CoA => Acetyl-CoA. Malonyl-CoA <=> Acetyl-CoA + CO2 (R00233, EC 4.1.1.9). Catalysed by malonyl-CoA decarboxylase: MLYCD (103061120).
  Spermine => Spermidine + 3-Aminopropanal. Spermine + Oxygen + H2O <=> Spermidine + 3-Aminopropanal + Hydrogen peroxide (R09076, EC 1.5.3.16). Catalysed by spermine oxidase: SMOX (103052732).
  3-Aminopropanal => beta-Alanine. 3-Aminopropanal + NAD+ + H2O <=> beta-Alanine + NADH + H+ (R00904, EC 1.2.1.3, 1.2.1.5). Catalysed by aldehyde dehydrogenase (NAD+): ALDH16A1 (103055918), ALDH2 (103051894), ALDH3A2 (103061734); aldehyde dehydrogenase (NAD(P)+): ALDH3B1 (103058133), 103059634, 103063313, 103048818; aldehyde dehydrogenase family 9 member A1: ALDH9A1 (103056986); aldehyde dehydrogenase family 7 member A1: ALDH7A1 (103049565).
  4-Aminobutyraldehyde => 4-Aminobutanoate. 4-Aminobutyraldehyde + NAD+ + H2O <=> 4-Aminobutanoate + NADH + H+ (R02549, EC 1.2.1.3). Catalysed by aldehyde dehydrogenase (NAD+): ALDH16A1, ALDH2, ALDH3A2; aldehyde dehydrogenase family 9 member A1: ALDH9A1; aldehyde dehydrogenase family 7 member A1: ALDH7A1.
  1,3-Diaminopropane => 3-Aminopropanal. 1,3-Diaminopropane + Oxygen + H2O <=> 3-Aminopropanal + Ammonia + Hydrogen peroxide (R03139, EC 1.4.3.21). Catalysed by primary-amine oxidase: 103052671, 103048487, 103048718, 103064670, 103061474, 103057770, 103065944, 103065948.

## Compounds on the reference map, across all species
Acetyl-CoA; L-Aspartate; Malonyl-CoA; beta-Alanine; Propanoyl-CoA; Uracil; L-Histidine; 3-Oxopropanoate; Spermidine; 4-Aminobutanoate; Malonate; Carnosine; 5,6-Dihydrouracil; 4-Aminobutyraldehyde; Spermine; Propynoate; Pantothenate; Propenoyl-CoA; 1,3-Diaminopropane; 3-Hydroxypropanoate; N-Acetyl-beta-alanine; beta-Alanyl-N(pi)-methyl-L-histidine; beta-Alanyl-CoA; 3-Ureidopropionate; D-4'-Phosphopantothenate; Quinolinate; beta-Alanyl-L-arginine; beta-Alanyl-L-lysine; 3-Aminopropanal; 3-Hydroxypropionyl-CoA; beta-Nitropropanoate; 3-Aminopropiononitrile

## Modules complete in this genome
  Pyrimidine degradation, uracil => beta-alanine, thymine => 3-aminoisobutanoate (M00046)

## Related pathways
  Fatty acid biosynthesis; Pyrimidine metabolism; Alanine, aspartate and glutamate metabolism; Arginine and proline metabolism; Propanoate metabolism; Pantothenate and CoA biosynthesis
